# Oxidative phosphorylation - Mycolicibacterium brumae
KEGG pathway mbrm00190
Organism: Mycolicibacterium brumae (Prokaryotes > Bacteria > Actinomycetota > Mycolicibacterium)
The steps and any description are KEGG's general ones. This genome's genes are matched to them by orthology.
Only part of this genome's gene assignments is listed here.
Class: Metabolism > Energy metabolism

## Reactions
Succinate + Quinone => Fumarate + Hydroquinone. Quinone + Succinate <=> Hydroquinone + Fumarate (R02164, EC 1.3.5.1). Catalysed by succinate dehydrogenase flavoprotein subunit: L2Z93_001569, sdhA (L2Z93_003061), L2Z93_003604; succinate dehydrogenase iron-sulfur subunit: L2Z93_001570, L2Z93_003062, L2Z93_003605; succinate dehydrogenase cytochrome b subunit: L2Z93_001568, sdhC (L2Z93_003059); succinate dehydrogenase membrane anchor subunit: L2Z93_003060.
Ubiquinone + NADH + H+ => Ubiquinol + NAD+. Ubiquinone + NADH + H+ + 4 H+ <=> Ubiquinol + NAD+ + 4 H+ (R11945, EC 7.1.1.2). Catalysed by NADH-quinone oxidoreductase subunit D: nuoD (L2Z93_002758); NADH-quinone oxidoreductase subunit E: nuoE (L2Z93_002759); NADH-quinone oxidoreductase subunit F: nuoF (L2Z93_002760); NADH-quinone oxidoreductase subunit H: nuoH (L2Z93_002762); NADH-quinone oxidoreductase subunit I: nuoI (L2Z93_002763); NADH-quinone oxidoreductase subunit K: nuoK (L2Z93_002765); NADH-quinone oxidoreductase subunit L: nuoL (L2Z93_002769); NADH-quinone oxidoreductase subunit M: L2Z93_002770; NADH-quinone oxidoreductase subunit N: nuoN (L2Z93_002771).

## Other genes on the map
cydB (L2Z93_002029): cytochrome bd ubiquinol oxidase subunit II [K00426; EC 7.1.1.7]
L2Z93_001099: RNA degradosome polyphosphate kinase [K00937; EC 2.7.4.1]
atpB (L2Z93_001004): F-type H+-transporting ATPase subunit a [K02108]
atpA (L2Z93_001008): F-type H+/Na+-transporting ATPase subunit alpha [K02111; EC 7.1.2.2, 7.2.2.1]
atpD (L2Z93_001010): F-type H+/Na+-transporting ATPase subunit beta [K02112; EC 7.1.2.2, 7.2.2.1]
ctaD (L2Z93_002645): cytochrome c oxidase subunit I [K02274; EC 7.1.1.9]
ppk2 (L2Z93_002802): polyphosphate kinase [K22468; EC 2.7.4.34]
ppk2 (L2Z93_002982): polyphosphate kinase [K22468; EC 2.7.4.34]

## Modules complete in this genome
NADH:quinone oxidoreductase, prokaryotes (M00144)
Succinate dehydrogenase, prokaryotes (M00149)
Cytochrome c oxidase, prokaryotes (M00155)
F-type ATPase, prokaryotes and chloroplasts (M00157)
